NAD(+) biosynthesis in Rubripirellula obstinata

Class: Cofactor biosynthesis. Proteins placed by automatic annotation (unreviewed entries).

Sub-pathway: iminoaspartate from L-aspartate (oxidase route)
Step 1 of 1: L-aspartate oxidase (EC 1.4.3.16). Genes: nadB (LF1_08440, A0A5B1CB57)
  L-aspartate + O2 = iminosuccinate + H2O2 [RHEA:25876]

Sub-pathway: nicotinate D-ribonucleotide from nicotinate
Step 1 of 1: nicotinate phosphoribosyltransferase (EC 6.3.4.21). Genes: pncB2 (LF1_46890, A0A5B1CM27)
  5-phospho-alpha-D-ribose 1-diphosphate + nicotinate + ATP + H2O = nicotinate beta-D-ribonucleotide + ADP + phosphate + diphosphate [RHEA:36163]

Sub-pathway: quinolinate from iminoaspartate
Step 1 of 1: quinolinate synthase (EC 2.5.1.72). Genes: nadA (LF1_09520, A0A5B1CFZ8)
  iminosuccinate + dihydroxyacetone phosphate = quinolinate + phosphate + 2 H2O + H(+) [RHEA:25888]

Sub-pathway: nicotinate D-ribonucleotide from quinolinate
Step 1 of 1: nicotinate-nucleotide diphosphorylase (carboxylating) (EC 2.4.2.19). Genes: nadC (LF1_26420, A0A5B1CL34)
  nicotinate beta-D-ribonucleotide + CO2 + diphosphate = quinolinate + 5-phospho-alpha-D-ribose 1-diphosphate + 2 H(+) [RHEA:12733]

Sub-pathway: deamido-NAD(+) from nicotinate D-ribonucleotide
Step 1 of 1: nicotinate-nucleotide adenylyltransferase (EC 2.7.7.18). Genes: nadD (LF1_32980, A0A5B1CHT4)
  nicotinate beta-D-ribonucleotide + ATP + H(+) = deamido-NAD(+) + diphosphate [RHEA:22860]

Sub-pathway: NAD(+) from deamido-NAD(+) (L-Gln route)
Step 1 of 1: NAD(+) synthase (glutamine-hydrolyzing) (EC 6.3.5.1). Genes: nadE_2 (LF1_03750, A0A5B1CD55)
  deamido-NAD(+) + L-glutamine + ATP + H2O = L-glutamate + AMP + diphosphate + NAD(+) + H(+) [RHEA:24384]

Not placed at a step:
Other members. Genes: nadE_1 (LF1_03720, A0A5B1CCD6)
